Organism: Persicimonas caeni YN101, genome GCF_007993775.1 (Myxococcota); 9 of 12 orthologous groups of one pathway present.

- CpaA, Flp/Tad pilus assembly peptidase CpaA/TadV (COG4960): FRD00_RS14700 (WP_141198420.1, 208 aa)
- CpaB, Flp/Tad pilus assembly protein CpaB/RcpC (COG3745): FRD00_RS06315 (WP_168210460.1, 904 aa), FRD00_RS20755 (WP_168210815.1, 123 aa), FRD00_RS21290 (WP_141199647.1, 287 aa)
- CpaC, Flp/Tad pilus assembly secretin CpaC/RcpA (COG4964): FRD00_RS21295 (WP_168210837.1, 479 aa)
- CpaF, Flp/Tad pilus assembly ATPase CpaF/TadA (COG4962): FRD00_RS05500 (WP_222615387.1, 304 aa), FRD00_RS21300 (WP_141199649.1, 627 aa), FRD00_RS21385 (WP_141199666.1, 365 aa), FRD00_RS27955 (WP_141200884.1, 728 aa)
- Flp, Flp/Tad pilus pilin protein Flp (COG3847): FRD00_RS14695 (WP_141198419.1, 62 aa)
- TadB, Flp/Tad pilus assembly platform protein TadB (COG4965): FRD00_RS21305 (WP_141199650.1, 283 aa)
- TadC, Flp/Tad pilus assembly platform protein TadC (COG2064): FRD00_RS21310 (WP_141199651.1, 312 aa)
- TadD, Flp/Tad pilus assembly pilotin TadD, contains TPR repeats (COG5010): FRD00_RS04040 (WP_141196435.1, 619 aa), FRD00_RS10765 (WP_141197688.1, 1247 aa), FRD00_RS12160 (WP_141197951.1, 494 aa), FRD00_RS21320 (WP_168210839.1, 458 aa), FRD00_RS25275 (WP_168210937.1, 990 aa), FRD00_RS27465 (WP_141200792.1, 1021 aa)
- TadE, Flp/Tad pilus assembly protein TadE/TadG (TadG includes C-terminal von Willebrand factor A (vWFA) domain) (COG4961): FRD00_RS08045 (WP_141197174.1, 585 aa), FRD00_RS10355 (WP_141197606.1, 278 aa)
Not found in this genome: CpaE (COG4963), RcpB (COG6008), TadF (COG6007)

Pathway or system: Flp/Tad pili.
